Glycerol degradation via glycerol kinase pathway in Halorubrum coriense DSM 10284

Class: Polyol metabolism. Proteins placed by automatic annotation (unreviewed entries).

Sub-pathway: sn-glycerol 3-phosphate from glycerol
Step 1 of 1: glycerol kinase (EC 2.7.1.30). Genes: glpK (C464_09242, M0EL19)
  glycerol + ATP = sn-glycerol 3-phosphate + ADP + H(+) [RHEA:21644]

Sub-pathway: glycerone phosphate from sn-glycerol 3-phosphate (anaerobic route)
Step 1 of 1: glycerol-3-phosphate dehydrogenase (EC 1.1.5.3). Genes: C464_09237 (M0EJ73)
  a quinone + sn-glycerol 3-phosphate = dihydroxyacetone phosphate + a quinol [RHEA:18977]
